Organism: Ananas comosus
Source: MapMan bin assignment (PLAZA 5.0)

Genes assigned to this bin (1):
- LOC109722860 (glutamine-dependent NAD(+) synthetase)

MapMan bin: Coenzyme metabolism > NAD/NADP biosynthesis > NAD synthase
Identifier: 7.9.4
Parent bin: Coenzyme metabolism > NAD/NADP biosynthesis
